9627 (GEMsforTrophicLevels): Beta oxidation of di-unsaturated fatty acids (n-6) (mitochondrial)
Organism: Vulpes vulpes
19 reactions and 16 genes.

1. HMR_3275, EC 1.3.8.7, 1.3.8.8, 1.3.8.9, 1.3.99.-
   FAD + linoleoyl-CoA => FADH2 + trans,cis,cis-2,9,12-octadecatrienoyl-CoA  (mitochondria)
   Genes: ACADL or ACAD9 or ACADVL or ACADM
   Evidence: PMID 8973539, 10407780, 11356167

2. HMR_3277, EC 4.2.1.17
   H2O + trans,cis,cis-2,9,12-octadecatrienoyl-CoA => (3S)-3-hydroxylinoleoyl-CoA  (mitochondria)
   Genes: ECHS1 and EHHADH and HADHA
   Evidence: PMID 9920399, 10407780, 7923814, 9568246

3. HMR_3278, EC 1.1.1.35, 1.1.1.211
   (3S)-3-hydroxylinoleoyl-CoA + NAD+ => 3-oxolinoleoyl-CoA + H+ + NADH  (mitochondria)
   Genes: HADHA and HADH and HSD17B10
   Evidence: PMID 7846063

4. HMR_3279, EC 2.3.1.16, 1.1.1.211
   3-oxolinoleoyl-CoA + CoA => acetyl-CoA + cis,cis-palmito-7,10-dienoyl-CoA  (mitochondria)
   Genes: ACAA2 and HADHA
   Evidence: PMID 10407780, 9920399, 7923814, 9568246

5. HMR_3280, EC 1.3.8.7, 1.3.8.8, 1.3.8.9, 1.3.99.-
   cis,cis-palmito-7,10-dienoyl-CoA + FAD => FADH2 + trans,cis,cis-2,7,10-hexadecatrienoyl-CoA  (mitochondria)
   Genes: ACADL or ACAD9 or ACADVL or ACADM
   Evidence: PMID 8973539, 10407780, 11356167

6. HMR_3281, EC 4.2.1.17
   H2O + trans,cis,cis-2,7,10-hexadecatrienoyl-CoA => (3S)-3-hydroxy-cis,cis-palmito-7,10-dienoyl-CoA  (mitochondria)
   Genes: ECHS1 and EHHADH and HADHA
   Evidence: PMID 9920399, 9568246, 7923814, 10407780, 7775433

7. HMR_3282, EC 1.1.1.35, 1.1.1.211
   (3S)-3-hydroxy-cis,cis-palmito-7,10-dienoyl-CoA + NAD+ => 3-oxo-cis,cis-7,10-hexadecadienoyl-CoA + H+ + NADH  (mitochondria)
   Genes: HADHA and HADH and HSD17B10
   Evidence: PMID 10407780, 7775433

8. HMR_3283, EC 2.3.1.16, 1.1.1.211
   3-oxo-cis,cis-7,10-hexadecadienoyl-CoA + CoA => acetyl-CoA + cis,cis-myristo-5,8-dienoyl-CoA  (mitochondria)
   Genes: ACAA2 and HADHA
   Evidence: PMID 10407780, 9568246, 7923814, 9920399, 7775433

9. HMR_3284, EC 1.3.8.7, 1.3.8.8, 1.3.8.9, 1.3.99.-
   cis,cis-myristo-5,8-dienoyl-CoA + FAD => FADH2 + trans-2-cis,cis-5,8-tetradecatrienoyl-CoA  (mitochondria)
   Genes: ACADL or ACAD9 or ACADVL or ACADM
   Evidence: PMID 8973539, 10407780, 11356167

10. HMR_3285, EC 4.2.1.17
   H2O + trans-2-cis,cis-5,8-tetradecatrienoyl-CoA => 3(S)-hydroxy-(5Z,8Z)-tetradecadienoyl-CoA  (mitochondria)
   Genes: ECHS1 and EHHADH and HADHA

11. HMR_3286, EC 1.1.1.35, 1.1.1.211
   3(S)-hydroxy-(5Z,8Z)-tetradecadienoyl-CoA + NAD+ => 3-oxo-cis,cis-5,8-tetradecadienoyl-CoA + H+ + NADH  (mitochondria)
   Genes: HADHA and HADH and HSD17B10

12. HMR_3287, EC 2.3.1.16, 1.1.1.211
   3-oxo-cis,cis-5,8-tetradecadienoyl-CoA + CoA => acetyl-CoA + cis,cis-3,6-dodecadienoyl-CoA  (mitochondria)
   Genes: ACAA2 and HADHA

13. HMR_3288, EC 5.3.3.8, 5.3.3.-
   cis,cis-3,6-dodecadienoyl-CoA => trans,cis-lauro-2,6-dienoyl-CoA  (mitochondria)
   Genes: ECH1 or ECI1 or EHHADH or ECI2
   Evidence: PMID 10407780

14. HMR_3290, EC 4.2.1.17
   H2O + trans,cis-lauro-2,6-dienoyl-CoA => (3S)-3-hydroxydodec-cis-6-enoyl-CoA  (mitochondria)
   Genes: ECHS1 and EHHADH and HADHA
   Evidence: PMID 9920399, 10407780, 7923814, 9568246

15. HMR_3292, EC 1.1.1.35, 1.1.1.211
   (3S)-3-hydroxydodec-cis-6-enoyl-CoA + NAD+ => 3-oxolaur-6-cis-enoyl-CoA + H+ + NADH  (mitochondria)
   Genes: HADHA and HADH and HSD17B10

16. HMR_3293, EC 2.3.1.16, 1.1.1.211
   3-oxolaur-6-cis-enoyl-CoA + CoA => 4-cis-decenoyl-CoA + acetyl-CoA  (mitochondria)
   Genes: ACAA2 and HADHA
   Evidence: PMID 7923814, 9920399, 10407780, 9568246

17. HMR_3294, EC 1.3.8.7, 1.3.8.8, 1.3.8.9, 1.3.99.-
   4-cis-decenoyl-CoA + FAD => 2-trans-4-cis-decadienoyl-CoA + FADH2  (mitochondria)
   Genes: ACADL or ACAD9 or ACADVL or ACADM
   Evidence: PMID 8973539, 10407780, 11356167

18. 2, 4-Dienoyl Coenzyme A Reductase (NADPH), EC 1.3.1.34
   2-trans-4-cis-decadienoyl-CoA + H+ + NADH => NAD+ + trans-3-decenoyl-CoA  (mitochondria)
   Genes: ENSVVUG00000002146 or DECR2 or ENSVVUG00000029310
   Evidence: PMID 7775433, 11356164

19. HMR_3298, EC 5.3.3.8
   (2E)-decenoyl-CoA <=> trans-3-decenoyl-CoA  (mitochondria)
   Genes: ECI1 or ECI2
   Evidence: PMID 11356164, 7775433

Genes: ACADL, ACAD9, ACADVL, ACADM, ECHS1, EHHADH, HADHA, HADH, HSD17B10, ACAA2, ECH1, ECI1, ECI2, ENSVVUG00000002146, DECR2, ENSVVUG00000029310